S-adenosyl-L-methionine biosynthesis

Organism: Glycine max
Source: SoyCyc table of 20230103 (computationally predicted pathway/genome database)

Reaction steps:
1. ATP + L-methionine + H2O => S-adenosyl-L-methionine + phosphate + diphosphate (EC 2.5.1.6; S-ADENMETSYN-RXN)
   enzyme: methionine adenosyltransferase, encoded by Glyma.17G039100, Glyma.17G039000, Glyma.10G054500, Glyma.10G144300, Glyma.15G190500, Glyma.07G233800, Glyma.13G141600, Glyma.03G223000, Glyma.03G184000, Glyma.19G184700, Glyma.19G220200

Genes (11): Glyma.17G039100, Glyma.17G039000, Glyma.10G054500, Glyma.10G144300, Glyma.15G190500, Glyma.07G233800, Glyma.13G141600, Glyma.03G223000, Glyma.03G184000, Glyma.19G184700, Glyma.19G220200

Identifier: SAM-PWY
Synonyms: S-adenosylmethionine biosynthesis
Pathway class: S-adenosyl-L-methionine Biosynthesis
Part of: L-methionine salvage cycle I (bacteria and plants); L-methionine salvage cycle II (plants)
Linked pathways: L-methionine -> L-methionine biosynthesis I
Evidence in the reference record: experimental

Summary (from the reference record of this pathway):
The biosynthesis of S-adenosylmethionine (SAM), an important methyl donor, is from methionine. The condensation of methionine and ATP results in a positively charged and thus active sulfonium ion in SAM, and consequently the bounded methyl group can be easily transferred to methyl acceptors.
